MapMan bin: Solute transport > carrier-mediated transport > APC superfamily > proton:urea symporter (DUR)
Species: Cenchrus purpureus
Database: MapMan bin assignment (PLAZA 5.0)
Identifier: 24.2.3.7
Parent bin: Solute transport > carrier-mediated transport > APC superfamily

Genes assigned to this bin (5):
GWHGAORA005185, GWHGAORA016704, GWHGAORA040013, GWHGAORA040299, GWHGAORA056522
